Organism: Quercus lobata
Source: MapMan bin assignment (PLAZA 5.0)

Genes assigned to this bin (1):
- LOC115990027 (mitochondrial import inner membrane translocase subunit TIM22-4-like)

MapMan bin: Protein translocation > mitochondrion > inner mitochondrion membrane TIM22 insertion system > component Tim22
Identifier: 23.2.4.1
Parent bin: Protein translocation > mitochondrion > inner mitochondrion membrane TIM22 insertion system
